A KEGG organism pathway
Organism: Idiomarina sp. X4 (Prokaryotes > Bacteria > other Gammaproteobacteria > Idiomarina)
Derived from the reference map by orthology, which does not show that the pathway is active here.

Genes
- CWC33_10660: transcription-repair coupling factor [K03723; EC 5.6.2.4]
- CWC33_03920: excinuclease ABC subunit UvrA [K03701]
- CWC33_09605: excinuclease ABC subunit B [K03702]
- uvrC (CWC33_12125): excinuclease ABC subunit C [K03703]
- CWC33_05845: DNA helicase II [K03657; EC 5.6.2.4]
- CWC33_05375: DNA polymerase I [K02335; EC 2.7.7.7]
- ligA (CWC33_10055): DNA ligase [K01972; EC 6.5.1.2]

The pathway described above: Nucleotide excision repair - Idiomarina sp. X4
KEGG pathway idi03420
Class: Genetic Information Processing > Replication and repair

Nucleotide excision repair (NER) is a mechanism to recognize and repair bulky DNA damage caused by compounds, environmental carcinogens, and exposure to UV-light. In humans hereditary defects in the NER pathway are linked to at least three diseases: xeroderma pigmentosum (XP), Cockayne syndrome (CS), and trichothiodystrophy (TTD). The repair of damaged DNA involves at least 30 polypeptides within two different sub-pathways of NER known as transcription-coupled repair (TCR-NER) and global genome repair (GGR-NER). TCR refers to the expedited repair of lesions located in the actively transcribed strand of genes by RNA polymerase II (RNAP II). In GGR-NER the first step of damage recognition involves XPC-hHR23B complex together with XPE complex (in prokaryotes, uvrAB complex). The following steps of GGR-NER and TCR-NER are similar.
